RNA polymerase - Ogataea parapolymorpha
KEGG pathway opa03020
Organism: Ogataea parapolymorpha (Eukaryotes > Fungi > Ascomycetes > Pichiomycetes)
Genes are placed on KEGG's reference pathway by orthology. The organism may not use every step.
Class: Genetic Information Processing > Transcription

## Genes
- HPODL_05238: DNA-directed RNA polymerase II subunit RPB2 [K03010; EC 2.7.7.6]
- HPODL_02586: DNA-directed RNA polymerase II subunit RPB1 [K03006; EC 2.7.7.6]
- HPODL_00231: DNA-directed RNA polymerase II subunit RPB3 [K03011]
- HPODL_04491: RNA polymerase II core subunit [K03008]
- HPODL_01566: RNA polymerase II subunit B32 [K03012]
- HPODL_03891: DNA-directed RNA polymerase II subunit rpb7 [K03015]
- HPODL_05118: hypothetical protein [K03017]
- HPODL_04145: DNA-directed RNA polymerase III subunit RPC2 [K03021; EC 2.7.7.6]
- HPODL_04645: DNA-directed RNA polymerase III subunit RPC1 [K03018; EC 2.7.7.6]
- HPODL_02524: DNA-directed RNA polymerase III subunit C19 [K03020]
- HPODL_01127: DNA-directed RNA polymerases I and III subunit RPAC1 [K03027]
- HPODL_03958: DNA-directed RNA polymerase III subunit C3 [K03023]
- HPODL_02579: DNA-directed RNA polymerase III subunit C4 [K03026]
- HPODL_04637: DNA-directed RNA polymerase III subunit RPC6 [K03025]
- HPODL_04030: hypothetical protein [K03024]
- HPODL_02420: DNA-directed RNA polymerase III subunit RPC8 [K03022]
- HPODL_02474: hypothetical protein [K25304]
- HPODL_05122: RNA polymerase III subunit C11 [K03019]
- HPODL_02987: DNA-directed RNA polymerase I subunit RPA2 [K03002; EC 2.7.7.6]
- HPODL_03944: DNA-directed RNA polymerase I subunit RPA190 [K02999; EC 2.7.7.6]
- HPODL_03604: DNA-directed RNA polymerase I subunit A12 [K03000]
- HPODL_01355: hypothetical protein [K03003]
- HPODL_00239: hypothetical protein [K03004]
- HPODL_03813: DNA-directed RNA polymerase I subunit RPA49 [K03005]
- HPODL_04000: DNA-directed RNA polymerases I, II, and III subunit RPABC1 [K03013]
- HPODL_03962: subunit common to RNA polymerases I, II, and III [K03014]
- HPODL_03041: DNA-directed RNA polymerase II subunit H [K03016]
- HPODL_05102: hypothetical protein [K03007]
